TRNA-queuosine biosynthesis in Rhodopirellula islandica

Class: tRNA modification. Proteins placed by automatic annotation (unreviewed entries).

Member: preQ1 synthase (EC 1.7.1.13). Genes: queF (RISK_005152, A0A0J1B8R8)
  7-aminomethyl-7-carbaguanine + 2 NADP(+) = 7-cyano-7-carbaguanine + 2 NADPH + 3 H(+) [RHEA:13409]
Member: tRNA-guanosine(34) preQ1 transglycosylase (EC 2.4.2.29). Genes: tgt (RISK_003281, A0A0J1EGI9)
  7-aminomethyl-7-carbaguanine + guanosine(34) in tRNA = 7-aminomethyl-7-carbaguanosine(34) in tRNA + guanine [RHEA:24104]
Member: S-adenosylmethionine:tRNA ribosyltransferase-isomerase (EC 2.4.99.17). Genes: queA (RISK_001749, A0A0J1BJD5)
  7-aminomethyl-7-carbaguanosine(34) in tRNA + S-adenosyl-L-methionine = epoxyqueuosine(34) in tRNA + adenine + L-methionine + 2 H(+) [RHEA:32155]
